# Protein translocation > chloroplast > thylakoid membrane SRP insertion system

Organism: Chara braunii
Source: MapMan bin assignment (PLAZA 5.0)

Protein translocation > chloroplast > thylakoid membrane SRP insertion system > TIC-to-SRP handover factor (LTD) (1):
CBR_g12744

Protein translocation > chloroplast > thylakoid membrane SRP insertion system > stromal sorting factor (STIC2) (2):
CBR_g54183, CBR_g728

Protein translocation > chloroplast > thylakoid membrane SRP insertion system > SRP43-SRP54 transit complex (2):
CBR_g4787, CBR_g48177

Protein translocation > chloroplast > thylakoid membrane SRP insertion system > SRP receptor protein (cpFtsY) (2):
CBR_g45388, CBR_g8497

Protein translocation > chloroplast > thylakoid membrane SRP insertion system > membrane insertase (ALB3/ALB4) (1):
CBR_g40498

Identifier: 23.1.7
Parent bin: Protein translocation > chloroplast
Child terms with annotated genes: Protein translocation > chloroplast > thylakoid membrane SRP insertion system > TIC-to-SRP handover factor (LTD) (1); Protein translocation > chloroplast > thylakoid membrane SRP insertion system > stromal sorting factor (STIC2) (2); Protein translocation > chloroplast > thylakoid membrane SRP insertion system > SRP43-SRP54 transit complex (2); Protein translocation > chloroplast > thylakoid membrane SRP insertion system > SRP receptor protein (cpFtsY) (2); Protein translocation > chloroplast > thylakoid membrane SRP insertion system > membrane insertase (ALB3/ALB4) (1)
